# Tryptophan metabolism - Sporosarcina psychrophila
KEGG pathway spsy00380
Organism: Sporosarcina psychrophila (Prokaryotes > Bacteria > Bacilli > Sporosarcina)
Projected from a reference pathway through KEGG orthologs, so not all of it need apply to this organism.
Class: Metabolism > Amino acid metabolism

## Reactions
L-Tryptophan => L-Formylkynurenine. L-Tryptophan + Oxygen <=> L-Formylkynurenine (R00678, EC 1.13.11.11). Catalysed by tryptophan 2,3-dioxygenase: AZE41_00710.
L-Formylkynurenine => L-Kynurenine. L-Formylkynurenine + H2O <=> Formate + L-Kynurenine (R01959, EC 3.5.1.9). Catalysed by arylformamidase: AZE41_00705, AZE41_06240.
3-Hydroxy-L-kynurenine => 3-Hydroxyanthranilate. 3-Hydroxy-L-kynurenine + H2O <=> 3-Hydroxyanthranilate + L-Alanine (R02668, EC 3.7.1.3). Catalysed by kynureninase: AZE41_00700.
3-Hydroxyanthranilate => Cinnavalininate. 2 3-Hydroxyanthranilate + 4 Oxygen <=> Cinnavalininate + 2 Superoxide + 2 Hydrogen peroxide + 2 H+ (R02670, EC 1.11.1.6). Catalysed by catalase: AZE41_05625, AZE41_06280, AZE41_07105, AZE41_10515, AZE41_21375.
Indole-3-acetaldehyde => Indole-3-acetate. Indole-3-acetaldehyde + NAD+ + H2O <=> Indole-3-acetate + NADH + H+ (R02678, EC 1.2.1.3). Catalysed by aldehyde dehydrogenase (NAD+): AZE41_14080, AZE41_16535, AZE41_18795.
(Indol-3-yl)acetamide => Indole-3-acetate. (Indol-3-yl)acetamide + H2O <=> Indole-3-acetate + Ammonia (R03096, EC 3.5.1.4). Catalysed by amidase: AZE41_03545, AZE41_11350.
L-Formylkynurenine => Formylanthranilate. L-Formylkynurenine + H2O <=> Formylanthranilate + L-Alanine (R03936, EC 3.7.1.3). Catalysed by kynureninase: AZE41_00700.
Formylanthranilate => Anthranilate. Formylanthranilate + H2O <=> Formate + Anthranilate (R00988, EC 3.5.1.9). Catalysed by arylformamidase: AZE41_00705, AZE41_06240.
L-Kynurenine => Anthranilate. L-Kynurenine + H2O <=> Anthranilate + L-Alanine (R00987, EC 3.7.1.3). Catalysed by kynureninase: AZE41_00700.
2-Oxoadipate => Glutaryl-CoA. 2-Oxoadipate + CoA + NAD+ <=> Glutaryl-CoA + CO2 + NADH + H+ (R01933, EC 1.2.1.-). Catalysed by dihydrolipoyl dehydrogenase: AZE41_12400, AZE41_14005, AZE41_16290; 2-oxoglutarate dehydrogenase E2 component (dihydrolipoamide succinyltransferase): AZE41_12145.
Crotonoyl-CoA => (S)-3-Hydroxybutanoyl-CoA. (S)-3-Hydroxybutanoyl-CoA <=> Crotonoyl-CoA + H2O (R03026, EC 4.2.1.17). Catalysed by enoyl-CoA hydratase: AZE41_14090.
Acetoacetyl-CoA => Acetyl-CoA. 2 Acetyl-CoA <=> CoA + Acetoacetyl-CoA (R00238, EC 2.3.1.9). Catalysed by acetyl-CoA C-acetyltransferase: AZE41_15075, AZE41_19625.
5-Hydroxy-N-formylkynurenine => 5-Hydroxykynurenine. 5-Hydroxy-N-formylkynurenine + H2O <=> 5-Hydroxykynurenine + Formate (R04911, EC 3.5.1.9). Catalysed by arylformamidase: AZE41_00705, AZE41_06240.
5-Hydroxyindoleacetaldehyde => 5-Hydroxyindoleacetate. 5-Hydroxyindoleacetaldehyde + NAD+ + H2O <=> 5-Hydroxyindoleacetate + H+ + NADH (R04903, EC 1.2.1.3). Catalysed by aldehyde dehydrogenase (NAD+): AZE41_14080, AZE41_16535, AZE41_18795.
